# Pseudomonas syringae pv. actinidiae FX219

Carbohydrate-active enzymes of this genome, by CAZy family (locus or protein name [GenBank protein]).
Taxonomy ID: 103796
Lineage: cellular organisms; Bacteria; Pseudomonadati; Pseudomonadota; Gammaproteobacteria; Pseudomonadales; Pseudomonadaceae; Pseudomonas; Pseudomonas syringae group; Pseudomonas syringae group genomosp. 1; Pseudomonas syringae; Pseudomonas syringae group pathovars incertae sedis
Glycoside Hydrolases (GH) in 45 proteins; GlycosylTransferases (GT) in 49 proteins; Polysaccharide Lyases (PL) in 6 proteins; Carbohydrate Esterases (CE) in 2 proteins; Auxiliary Activitys (AA) in 1 proteins; Carbohydrate-Binding Modules (CBM) in 9 proteins

GH3
  ACOZ4J_19720 [XXC08974.1]
  ACOZ4J_20350 (NagZ) [XXC04399.1]
  ACOZ4J_20350 (NagZ) [XXC04399.1]
  ACOZ4J_07510 (BglX) [XXC07374.1]
  ACOZ4J_07510 (BglX) [XXC07374.1]
  ACOZ4J_12120 [XXC08190.1]
  ACOZ4J_12120 [XXC08190.1]
GH5
  ACOZ4J_02005 (fragment) [XXC06457.1]
  ACOZ4J_02010 (fragment) [XXC06458.1]
GH8
  ACOZ4J_05860 (BcsZ) [XXC07097.1]
GH13
  ACOZ4J_18470 (TreS) [XXC04074.1]
  ACOZ4J_17785 [XXC03960.1]
  ACOZ4J_17785 [XXC03960.1]
  ACOZ4J_14095 [XXC08533.1]
  ACOZ4J_14090 (TreS) [XXC08532.1]
GH15
  ACOZ4J_17740 [XXC03951.1]
  ACOZ4J_16945 [XXC03817.1]
GH17+GT2
  ACOZ4J_07925 [XXC07449.1]
GH18+CBM12
  ACOZ4J_01785 [XXC06417.1]
GH19
  ACOZ4J_02095 [XXC06474.1]
  ACOZ4J_14740 [XXC08647.1]
GH23
  ACOZ4J_15625 [XXC08915.1]
  ACOZ4J_22990 [XXC04873.1]
  ACOZ4J_22990 [XXC04873.1]
  ACOZ4J_20430 [XXC04415.1]
  ACOZ4J_20430 [XXC04415.1]
  ACOZ4J_18820 [XXC04136.1]
  ACOZ4J_22590 (MltF) [XXC04800.1]
GH23+CBM50+CBM50+CBM50
  ACOZ4J_19820 [XXC04301.1]
GH24
  ACOZ4J_01070 [XXC06285.1]
GH28
  ACOZ4J_08680 [XXC07575.1]
GH32
  ACOZ4J_05075 [XXC06967.1]
GH33
  ACOZ4J_10030 [XXC07811.1]
GH39
  ACOZ4J_20490 [XXC04427.1]
  ACOZ4J_00430 [XXC06172.1]
GH68
  ACOZ4J_00185 [XXC06134.1]
GH73
  ACOZ4J_10280 (FlgJ) [XXC07856.1]
  ACOZ4J_10280 (FlgJ) [XXC07856.1]
GH77
  ACOZ4J_17780 (MalQ) [XXC03959.1]
GH102
  ACOZ4J_05840 [XXC08803.1]
GH103
  ACOZ4J_24775 [XXC05182.1]
  ACOZ4J_24810 (MltB) [XXC05189.1]
GH128
  ACOZ4J_12810 [XXC08313.1]
GH186
  ACOZ4J_26630 [XXC05514.1]
  ACOZ4J_00440 [XXC06174.1]
  ACOZ4J_11150 [XXC08016.1]
GHnc
  ACOZ4J_08605 [XXC07565.1]
  ACOZ4J_05010 [XXC06959.1]
  ACOZ4J_04435 [XXC06863.1]
  ACOZ4J_04435 [XXC06863.1]
GT2
  ACOZ4J_18035 (ArnC) [XXC04002.1]
  ACOZ4J_23705 (Alg8) [XXC05000.1]
  ACOZ4J_06290 [XXC07160.1]
  ACOZ4J_24490 [XXC05136.1]
  ACOZ4J_11700 [XXC08118.1]
  ACOZ4J_10300 [XXC07860.1]
  ACOZ4J_10300 [XXC07860.1]
  ACOZ4J_26625 (MdoH) [XXC05513.1]
  ACOZ4J_26625 (MdoH) [XXC05513.1]
  ACOZ4J_05850 (BcsA) [XXC07095.1]
  ACOZ4J_24485 [XXC05135.1]
  ACOZ4J_23235 [XXC04914.1]
  ACOZ4J_26305 [XXC05456.1]
  ACOZ4J_17365 [XXC03885.1]
GT2+GT2
  ACOZ4J_10295 [XXC07859.1]
  ACOZ4J_10130 [XXC07830.1]
  ACOZ4J_10130 [XXC07830.1]
GT4
  ACOZ4J_24450 [XXC05130.1]
  ACOZ4J_11695 [XXC08117.1]
  ACOZ4J_11690 [XXC08116.1]
  ACOZ4J_20495 [XXC04428.1]
  ACOZ4J_06245 [XXC07151.1]
  ACOZ4J_24035 [XXC05056.1]
  ACOZ4J_25760 [XXC05357.1]
  ACOZ4J_25760 [XXC05357.1]
  ACOZ4J_20485 [XXC04426.1]
  ACOZ4J_20485 [XXC04426.1]
  ACOZ4J_20500 [XXC04429.1]
  ACOZ4J_20500 [XXC04429.1]
  ACOZ4J_11685 [XXC08115.1]
  ACOZ4J_11685 [XXC08115.1]
  ACOZ4J_25725 [XXC05350.1]
GT4+GT4
  ACOZ4J_06275 [XXC07157.1]
GT5
  ACOZ4J_17770 (GlgA) [XXC03957.1]
GT9
  ACOZ4J_25770 (WaaF) [XXC05359.1]
  ACOZ4J_25765 (WaaC) [XXC05358.1]
GT19
  ACOZ4J_08045 (LpxB) [XXC07473.1]
GT28
  ACOZ4J_06965 (MurG) [XXC07275.1]
GT30
  ACOZ4J_25660 (WaaA) [XXC05337.1]
GT35
  ACOZ4J_26645 [XXC05517.1]
GT51
  ACOZ4J_27855 (MtgA) [XXC05734.1]
  ACOZ4J_05585 (MrcB) [XXC07059.1]
  ACOZ4J_24925 (PbpC) [XXC05208.1]
  ACOZ4J_26480 [XXC09053.1]
GT73
  ACOZ4J_14055 [XXC08525.1]
GT83
  ACOZ4J_18050 (ArnT) [XXC04005.1]
GT104
  ACOZ4J_09415 (EarP) [XXC07708.1]
GT119
  ACOZ4J_06960 (FtsW) [XXC07274.1]
  ACOZ4J_24815 (RodA) [XXC09038.1]
  ACOZ4J_24815 (RodA) [XXC09038.1]
GT138
  ACOZ4J_03185 (XopaH) [XXC06655.1]
GTnc
  ACOZ4J_17815 [XXC03966.1]
  ACOZ4J_23925 [XXC05035.1]
  ACOZ4J_14345 [XXC08581.1]
  ACOZ4J_25710 [XXC05347.1]
  ACOZ4J_24520 [XXC05141.1]
PL1
  ACOZ4J_07550 [XXC07382.1]
  ACOZ4J_21775 [XXC04651.1]
PL3
  ACOZ4J_23015 [XXC04877.1]
  ACOZ4J_23015 [XXC04877.1]
PL5
  ACOZ4J_23735 [XXC05006.1]
PL7
  ACOZ4J_12985 [XXC08344.1]
  ACOZ4J_25830 [XXC05370.1]
CE4
  ACOZ4J_19575 (PuuE) [XXC04262.1]
  ACOZ4J_19575 (PuuE) [XXC04262.1]
CE11
  ACOZ4J_06995 (LpxC) [XXC07281.1]
  ACOZ4J_06995 (LpxC) [XXC07281.1]
AA10
  ACOZ4J_14650 [XXC08633.1]
CBM48+GH13
  ACOZ4J_17775 (TreZ) [XXC03958.1]
  ACOZ4J_14085 (GlgB) [XXC08531.1]
  ACOZ4J_17795 (GlgX) [XXC03962.1]
  ACOZ4J_17795 (GlgX) [XXC03962.1]
CBM50
  ACOZ4J_25515 [XXC05312.1]
  ACOZ4J_29795 [XXC06075.1]
  ACOZ4J_08130 [XXC07488.1]
CBMnc+CBMnc
  ACOZ4J_18150 [XXC04021.1]